Protein homeostasis > ubiquitin-proteasome system > ubiquitin-fold protein conjugation > ubiquitin conjugation (ubiquitylation) > ubiquitin-ligase E3 activities > U-Box E3 ligase activities > bifunctional co-chaperone and E3 ubiquitin ligase (CHIP)
Physcomitrium patens, MapMan bin assignment (MapMan store resource 542)

Identifier: 19.2.2.1.4.2.3
Parent bin: Protein homeostasis > ubiquitin-proteasome system > ubiquitin-fold protein conjugation > ubiquitin conjugation (ubiquitylation) > ubiquitin-ligase E3 activities > U-Box E3 ligase activities

Genes assigned to this bin (2):
- pp3c10_2570v3.1
- pp3c14_2850v3.1
